PRPP biosynthesis

Organism: Zostera marina
Source: ZmarinaCyc enzyme list, placed on PMN pathways by enzyme name (computationally predicted pathway/genome database)

Identifier: PWY0-662
Synonyms: 5-phosphoribosyl 1-pyrophosphate biosynthesis
Pathway class: Sugar Phosphate Biosynthesis
Linked pathways: D-ribose 5-phosphate -> pentose phosphate pathway (non-oxidative branch) -> ribose phosphorylation
Evidence in the reference record: experimental

Summary (from the reference record of this pathway):
General background: Phosphoribosyl-α-1-diphosphate (PRPP) is the starting point for the de novo biosynthesis of purines (see DENOVOPURINE3-PWY, superpathway of purine nucleotides de novo biosynthesis I) and histidine biosynthesis and is the phosphoribosyl donor involved in the biosynthesis and salvage of pyrimidines (see UMP biosynthesis, pyrimidine salvage pathway) and tryptophan biosynthesis. Therefore PRPP synthases catalyzing PRPP are believed to be essential for all free living organisms [PMID 15820655]. PRPP may be synthesized from ribose 5-phosphate by PRPP synthase or, alternately, by the enzymes phosphopentomutase, ribose 1-phosphokinase (putative), and ribose 1,5-bisphosphokinase as shown in E. coli [PMID 12700258]. About the pathway: The PRPP synthases catalyzing the formation of PRPP from ribose 5-phosphate (RPP) can be divided into two classes. Class 1 comprises the 'classical' PRPP synthases requiring inorganic phosphate (Pi) for maximal activity. Class 2 is a recently discovered novel group of PRPP synthases which do not need Pi for activity, exhibit a low specificity for diphosphoryl donors and lack allosteric regulation [PMID 11278632] [PMID 11604537]. The genes encoding four isoforms of 5-phospho-D-ribosyl alpha-1-diphosphate synthase, i.e. PRPP synthases 1 to 4 have been identified in Arabidopsis thaliana and partially characterized. PRPP synthases 1 and 2 belong to the classic class I and reach maximal activity only when provided with Pi whereas PRPP synthases 3 and 4 were independent of Pi for activity [PMID 10082968]. The occurrence of those two classes of PRPP synthases in plants has been discussed as a functional redundancy that may support the PRPP formation over a wide range and more independent of intracellular Pi concentrations.

Reaction steps:
1. D-ribose 5-phosphate + ATP => H+ + 5-phospho-α-D-ribose 1-diphosphate + AMP (EC 2.7.6.1; PRPPSYN-RXN)
   enzyme: ribose-phosphate diphosphokinase, encoded by Zosma05g19110, Zosma05g21310, Zosma03g24620, Zosma04g05540, Zosma06g01140, Zosma07g02790

Genes (6): Zosma05g19110, Zosma05g21310, Zosma03g24620, Zosma04g05540, Zosma06g01140, Zosma07g02790
